L-threonine degradation via oxydo-reductase pathway in Streptomyces populi

Class: Amino-acid degradation. Proteins placed by automatic annotation (unreviewed entries).

Sub-pathway: glycine from L-threonine
Step 1 of 2: L-threonine 3-dehydrogenase (EC 1.1.1.103). Genes: tdh (CW362_10175, A0A2I0ST59)
  L-threonine + NAD(+) = (2S)-2-amino-3-oxobutanoate + NADH + H(+) [RHEA:13161]
Step 2 of 2: glycine C-acetyltransferase (EC 2.3.1.29). Genes: kbl (CW362_10180, A0A2I0STB8)
  glycine + acetyl-CoA = (2S)-2-amino-3-oxobutanoate + CoA [RHEA:20736]
